Fatty acid biosynthesis in Hassallia byssoidea VB512170

Class: Lipid metabolism. Proteins placed by automatic annotation (unreviewed entries).

Member: beta-ketoacyl-[acyl-carrier-protein] synthase III (EC 2.3.1.180); branched-chain beta-ketoacyl-[acyl-carrier-protein] synthase (EC 2.3.1.300). Genes: fabH (PI95_028410, A0A846HFR5)
  malonyl-[ACP] + acetyl-CoA + H(+) = 3-oxobutanoyl-[ACP] + CO2 + CoA [RHEA:12080]
  2-methylpropanoyl-CoA + malonyl-[ACP] + H(+) = 4-methyl-3-oxopentanoyl-[ACP] + CO2 + CoA [RHEA:42268]
  3-methylbutanoyl-CoA + malonyl-[ACP] + H(+) = 5-methyl-3-oxohexanoyl-[ACP] + CO2 + CoA [RHEA:42272]
  (2S)-2-methylbutanoyl-CoA + malonyl-[ACP] + H(+) = (4S)-4-methyl-3-oxohexanoyl-[ACP] + CO2 + CoA [RHEA:42276]
Member: 3-oxoacyl-[acyl-carrier-protein] reductase (EC 1.1.1.100). Genes: fabG (PI95_017740, A0A846HD44)
  a (3R)-hydroxyacyl-[ACP] + NADP(+) = a 3-oxoacyl-[ACP] + NADPH + H(+) [RHEA:17397]
Member: beta-ketoacyl-[acyl-carrier-protein] synthase I (EC 2.3.1.41); beta-ketoacyl-[acyl-carrier-protein] synthase II (EC 2.3.1.179). Genes: fabF (PI95_030730, A0A846HIK0)
  a fatty acyl-[ACP] + malonyl-[ACP] + H(+) = a 3-oxoacyl-[ACP] + holo-[ACP] + CO2 [RHEA:22836]
  (9Z)-hexadecenoyl-[ACP] + malonyl-[ACP] + H(+) = 3-oxo-(11Z)-octadecenoyl-[ACP] + holo-[ACP] + CO2 [RHEA:55040]
Other members. Genes: accB (PI95_009015, A0A846H508), acpP (PI95_010305, A0A846H8F5), acpP (PI95_030740, A0A846HJJ4)
